Organism: Candidatus Atelocyanobacterium thalassa isolate ALOHA. Proteins placed by automatic annotation (unreviewed entries).

Member: glucosamine-1-phosphate N-acetyltransferase (EC 2.3.1.157); UDP-N-acetylglucosamine diphosphorylase (EC 2.7.7.23). Genes: glmU (UCYN_00650, D3EMX1)
  alpha-D-glucosamine 1-phosphate + acetyl-CoA = N-acetyl-alpha-D-glucosamine 1-phosphate + CoA + H(+) [RHEA:13725]
  N-acetyl-alpha-D-glucosamine 1-phosphate + UTP + H(+) = UDP-N-acetyl-alpha-D-glucosamine + diphosphate [RHEA:13509]
Member: UDP-3-O-(3-hydroxymyristoyl)glucosamine N-acyltransferase (EC 2.3.1.191). Genes: lpxD (UCYN_04090, D3ENU6)
  a UDP-3-O-[(3R)-3-hydroxyacyl]-alpha-D-glucosamine + a (3R)-hydroxyacyl-[ACP] = a UDP-2-N,3-O-bis[(3R)-3-hydroxyacyl]-alpha-D-glucosamine + holo-[ACP] + H(+) [RHEA:53836]

Pathway: LPS lipid A biosynthesis (bacterial outer membrane biogenesis) in Candidatus Atelocyanobacterium thalassa isolate ALOHA.
